Type IVB secretion/DNA transfer system in Dermatobacter hominis Kera-3

Genome GCF_020715685.1 (Actinomycetota); 1 of 7 orthologous groups present.

- DotG, Type IVB secretion/DNA transfer system protein DotG/IcmE, contains pentapeptide repeats (COG1357): LH044_RS07315 (WP_227759143.1, 212 aa)
Not found in this genome: DotC (COG6034), DotD (COG6035), DotE (COG6036), DotF (COG6037), DotH (COG6038), DotN (COG6039)
